Fatty acid degradation - Vallitalea pronyensis
KEGG pathway vpy00071
Organism: Vallitalea pronyensis (Prokaryotes > Bacteria > Clostridia > Vallitalea)
Derived from the reference map by orthology, which does not show that the pathway is active here.
Class: Metabolism > Lipid metabolism

## Reactions
- Hexanoyl-CoA => trans-Hex-2-enoyl-CoA. Hexanoyl-CoA + FAD <=> trans-Hex-2-enoyl-CoA + FADH2 (R04751, EC 1.3.8.1). Catalysed by butyryl-CoA dehydrogenase: HZI73_19180, HZI73_19260, HZI73_19275.
- 3-Oxohexanoyl-CoA <=> Butanoyl-CoA + Acetyl-CoA. Acetyl-CoA + Butanoyl-CoA <=> CoA + 3-Oxohexanoyl-CoA (R01177, EC 2.3.1.9). Catalysed by acetyl-CoA C-acetyltransferase: HZI73_02155, HZI73_15720.
- Butanoyl-CoA => Crotonoyl-CoA. Butanoyl-CoA + FAD <=> FADH2 + Crotonoyl-CoA (R01175, EC 1.3.8.1). Catalysed by butyryl-CoA dehydrogenase: HZI73_19180, HZI73_19260, HZI73_19275.
- Acetoacetyl-CoA <=> Acetyl-CoA. 2 Acetyl-CoA <=> CoA + Acetoacetyl-CoA (R00238, EC 2.3.1.9). Catalysed by acetyl-CoA C-acetyltransferase: HZI73_02155, HZI73_15720.
- Primary alcohol <=> Aldehyde. Primary alcohol + NAD+ <=> Aldehyde + NADH + H+ (R00623, EC 1.1.1.1). Catalysed by acetaldehyde dehydrogenase / alcohol dehydrogenase: adhE (HZI73_01860); alcohol dehydrogenase: yiaY (HZI73_00150).
- Aldehyde <=> Fatty acid. Aldehyde + NAD+ + H2O <=> Fatty acid + NADH + H+ (R00631, EC 1.2.1.3). Catalysed by aldehyde dehydrogenase (NAD+): HZI73_14310.
